Organism: Rattus norvegicus (translated from human by orthology)
Evidence: text mining, prediction, high-throughput screens or automatic expansion of pathway diagrams; not curated as such by hand

Text-mined or predicted regulation:
Transcription factors without a cited paper, each regulates transcription of [this gene product]: A0A8I5ZMQ8, Egr1, Fos, Foxp1, Prdm14, Runx1, Spi1 [PAZAR, DoRothEA confidence D]; Tp53 [HOCOMOCO, JASPAR, PAZAR, DoRothEA confidence C]

Target: A0A8I6B1D0
Identifier: A0A8I6B1D0